# Degradation of flavonoids - Rhodocytophaga rosea
KEGG pathway rhoz00946
Organism: Rhodocytophaga rosea (Prokaryotes > Bacteria > Bacteroidota > Rhodocytophaga)
Derived from the reference map by orthology, which does not show that the pathway is active here.
Class: Metabolism > Biosynthesis of other secondary metabolites

Flavonoids are polyphenolic compounds with the C6-C3-C6 skeleton structure. Natural flavonoids, including their O-glycoside and C-glycoside forms, are synthesized as plant secondary metabolites and thus ubiquitously found in foods of plant origin. Because of the potential health benefits of dietary flavonoids, there has been much interest in characterizing the involvement of gut microbiome and identifying key metabolites and their interactions. For example, equol metabolized from soy products is known to have estrogenic activity.

Reactions:
  Daidzin => Daidzein. Daidzin + H2O <=> Daidzein + beta-D-Glucose (R13051, EC 3.2.1.21). Catalysed by beta-glucosidase: GXP67_26460; beta-glucosidase: GXP67_23660.
  Genistin => Genistein. Genistin + H2O <=> Genistein + beta-D-Glucose (R13052, EC 3.2.1.21). Catalysed by beta-glucosidase: GXP67_26460; beta-glucosidase: GXP67_23660.
  Rutin => Isoquercitrin. Rutin + H2O <=> Isoquercitrin + beta-L-Rhamnose (R13063, EC 3.2.1.40). Catalysed by alpha-L-rhamnosidase: GXP67_11825.
  Isoquercitrin => Quercetin. Isoquercitrin + H2O <=> Quercetin + beta-D-Glucose (R13065, EC 3.2.1.21). Catalysed by beta-glucosidase: GXP67_26460; beta-glucosidase: GXP67_23660.
  Naringin => Naringenin 7-O-beta-D-glucoside. Naringin + H2O <=> Naringenin 7-O-beta-D-glucoside + beta-L-Rhamnose (R13064, EC 3.2.1.40). Catalysed by alpha-L-rhamnosidase: GXP67_11825.
  Naringenin 7-O-beta-D-glucoside => Naringenin. Naringenin 7-O-beta-D-glucoside + H2O <=> Naringenin + beta-D-Glucose (R13081, EC 3.2.1.21). Catalysed by beta-glucosidase: GXP67_26460; beta-glucosidase: GXP67_23660.
